Glucan Metabolism in Aliterella atlantica CENA595
Subsystem of EMBL GEMs Aliterella atlantica CENA595, a genome-scale metabolic model of Aliterella atlantica CENA595. It holds 3 reactions and 1 gene.
The model file names no subsystems; reactions are grouped by the subsystem or pathway that their identifiers have in BiGG, VMH, KEGG or MetaCyc, so a group may be only a fragment of its pathway.

- 249 H2O + Beta-1,3/1,4-glucan (Barley, n=1500, Glc beta1->3,4 Glc) -> 250 Beta-1,3/1,4-glucan (Barley, n=6, Glc beta1->3,4 Glc) in the extracellular space. Glucan hydrolysis by beta-1,4- and beta-1,3 glucosidase, encoded by WP_052672294.1.
- 309 H2O + Beta-1,3/1,4-glucan (Barley, n=1500, Glc beta1->3,4 Glc) -> 180 Beta-1,3/1,4-glucan (Barley, n=4, Glc beta1->3,4 Glc) + 130 Beta-1,3/1,4-glucan (Barley, n=6, Glc beta1->3,4 Glc) in the extracellular space. Glucan hydrolysis by beta-1,4- and beta-1,3 glucosidase, encoded by WP_052672294.1.
- 374 H2O + Beta-1,3/1,4-glucan (Barley, n=1500, Glc beta1->3,4 Glc) -> 375 Beta-1,3/1,4-glucan (Barley, n=4, Glc beta1->3,4 Glc) in the extracellular space. Glucan hydrolysis by beta-1,4- and beta-1,3 glucosidase, encoded by WP_052672294.1.